Organism: Chytriomyces confervae. Proteins placed by automatic annotation (unreviewed entries).

Sub-pathway: GMP from XMP (L-Gln route)
Step 1 of 1: GMP synthase (glutamine-hydrolyzing) (EC 6.3.5.2). Genes: GUA1 (CcCBS67573_g01706, A0A507FKU7)
  XMP + L-glutamine + ATP + H2O = GMP + L-glutamate + AMP + diphosphate + 2 H(+) [RHEA:11680]

Pathway: GMP biosynthesis (purine metabolism) in Chytriomyces confervae.
